Organism: Carica papaya
Source: MapMan bin assignment (PLAZA 5.0)

Genes assigned to this bin (1):
- Cpa.g.sc90.39

MapMan bin: Cell wall organisation > cell wall proteins > hydroxyproline-rich glycoprotein activities > extensin activities > extensin glycosylation > extensin beta-1,3-arabinofuranosyltransferase (XEG113)
Identifier: 21.4.1.3.3.3
Parent bin: Cell wall organisation > cell wall proteins > hydroxyproline-rich glycoprotein activities > extensin activities > extensin glycosylation
